# Cationic antimicrobial peptide (CAMP) resistance - Parasphingorhabdus halotolerans
KEGG pathway phao01503
Organism: Parasphingorhabdus halotolerans (Prokaryotes > Bacteria > Alphaproteobacteria > Parasphingorhabdus)
The steps and any description are KEGG's general ones. This genome's genes are matched to them by orthology.
Class: Human Diseases > Drug resistance: antimicrobial

Cationic antimicrobial peptides (CAMPs) play an important role in host defense against microbial infection and are key components of the innate immune response. These are found among all classes of life ranging from prokaryotes to humans. In addition to the natural peptides, thousands of synthetic variants have been produced. CAMPs weaken the integrity of the bacterial inner and outer membranes and subsequently kill bacterial cells. On the other hand, bacteria have developed a number of mechanisms against CAMPs. These resistance mechanisms include decreased affinity to CAMPs by substitution of anionic cell surface constituents with cationic molecules; biosynthesis and crosslinking of cell envelope components; external trapping mechanisms that bind or neutralize the CAMPs by direct secretion of proteins, or the release of CAMPs binding molecules from the host cell surface; membrane efflux pumps; and production of peptidases.

Interactions and regulation (reference wiring, genes placed by orthology):
* HF685_02220 [acrA]/HF685_12910 [acrA] binds HF685_02225 [acrB]/HF685_14400 [acrB].

Genes:
* HF685_04595: AMIN domain-containing protein [K01448; EC 3.5.1.28]
* HF685_15065: Do family serine endopeptidase [K04771; EC 3.4.21.107]
* HF685_02220: efflux RND transporter periplasmic adaptor subunit [K03585]
* HF685_12910: efflux RND transporter periplasmic adaptor subunit [K03585]
* HF685_02225: efflux RND transporter permease subunit [K18138]
* HF685_14400: efflux RND transporter permease subunit [K18138]
